A KEGG organism pathway
Organism: Cylindrospermopsis raciborskii (Prokaryotes > Bacteria > Cyanobacteriota > Cylindrospermopsis)
The steps and any description are KEGG's general ones. This genome's genes are matched to them by orthology.

## Reactions
* UDP-N-acetyl-alpha-D-glucosamine => UDP-N-acetyl-3-(1-carboxyvinyl)-D-glucosamine. Phosphoenolpyruvate + UDP-N-acetyl-alpha-D-glucosamine <=> UDP-N-acetyl-3-(1-carboxyvinyl)-D-glucosamine + Orthophosphate (R00660, EC 2.5.1.7). Catalysed by UDP-N-acetylglucosamine 1-carboxyvinyltransferase: murA (L3I90_06580).
* UDP-N-acetyl-3-(1-carboxyvinyl)-D-glucosamine => UDP-N-acetylmuramate. UDP-N-acetylmuramate + NAD+ <=> UDP-N-acetyl-3-(1-carboxyvinyl)-D-glucosamine + NADH + H+ (R03191, EC 1.3.1.98). Catalysed by UDP-N-acetylmuramate dehydrogenase: murB (L3I90_07895).
* UDP-N-acetylmuramate => UDP-N-acetylmuramoyl-L-alanine. ATP + UDP-N-acetylmuramate + L-Alanine <=> ADP + Orthophosphate + UDP-N-acetylmuramoyl-L-alanine (R03193, EC 6.3.2.8). Catalysed by UDP-N-acetylmuramate--alanine ligase: murC (L3I90_07900).
* UDP-N-acetylmuramoyl-L-alanine => UDP-N-acetylmuramoyl-L-alanyl-D-glutamate. ATP + UDP-N-acetylmuramoyl-L-alanine + D-Glutamate <=> ADP + Orthophosphate + UDP-N-acetylmuramoyl-L-alanyl-D-glutamate (R02783, EC 6.3.2.9). Catalysed by UDP-N-acetylmuramoylalanine--D-glutamate ligase: murD (L3I90_07485).
* UDP-N-acetylmuramoyl-L-alanyl-gamma-D-glutamyl-L-lysine + D-Alanyl-D-alanine => UDPMurNAc(oyl-L-Ala-D-gamma-Glu-L-Lys-D-Ala-D-Ala). ATP + UDP-N-acetylmuramoyl-L-alanyl-gamma-D-glutamyl-L-lysine + D-Alanyl-D-alanine <=> ADP + Orthophosphate + UDPMurNAc(oyl-L-Ala-D-gamma-Glu-L-Lys-D-Ala-D-Ala) (R04573, EC 6.3.2.10). Catalysed by UDP-N-acetylmuramoyl-tripeptide--D-alanyl-D-alanine ligase: L3I90_01320.
* UDPMurNAc(oyl-L-Ala-D-gamma-Glu-L-Lys-D-Ala-D-Ala) + di-trans,poly-cis-Undecaprenyl phosphate => MurAc(oyl-L-Ala-D-gamma-Glu-L-Lys-D-Ala-D-Ala)-diphospho-undecaprenol. UDPMurNAc(oyl-L-Ala-D-gamma-Glu-L-Lys-D-Ala-D-Ala) + di-trans,poly-cis-Undecaprenyl phosphate <=> UMP + MurAc(oyl-L-Ala-D-gamma-Glu-L-Lys-D-Ala-D-Ala)-diphospho-undecaprenol (R05629, EC 2.7.8.13). Catalysed by phospho-N-acetylmuramoyl-pentapeptide-transferase: mraY (L3I90_12755).
* MurAc(oyl-L-Ala-D-gamma-Glu-L-Lys-D-Ala-D-Ala)-diphospho-undecaprenol => Undecaprenyl-diphospho-N-acetylmuramoyl-(N-acetylglucosamine)-L-alanyl-gamma-D-glutamyl-L-lysyl-D-alanyl-D-alanine. MurAc(oyl-L-Ala-D-gamma-Glu-L-Lys-D-Ala-D-Ala)-diphospho-undecaprenol + UDP-N-acetyl-alpha-D-glucosamine <=> Undecaprenyl-diphospho-N-acetylmuramoyl-(N-acetylglucosamine)-L-alanyl-gamma-D-glutamyl-L-lysyl-D-alanyl-D-alanine + UDP (R05662, EC 2.4.1.227). Catalysed by UDP-N-acetylglucosamine--N-acetylmuramyl-(pentapeptide) pyrophosphoryl-undecaprenol N-acetylglucosamine transferase: murG (L3I90_08665).
* Undecaprenyl-diphospho-N-acetylmuramoyl-(N-acetylglucosamine)-L-alanyl-gamma-D-glutamyl-L-lysyl-D-alanyl-D-alanine => Undecaprenyl-diphospho-N-acetylmuramoyl-(N-acetylglucosamine)-L-alanyl-D-isoglutaminyl-L-lysyl-D-alanyl-D-alanine. ATP + Undecaprenyl-diphospho-N-acetylmuramoyl-(N-acetylglucosamine)-L-alanyl-gamma-D-glutamyl-L-lysyl-D-alanyl-D-alanine + Ammonia <=> ADP + Orthophosphate + Undecaprenyl-diphospho-N-acetylmuramoyl-(N-acetylglucosamine)-L-alanyl-D-isoglutaminyl-L-lysyl-D-alanyl-D-alanine (R05030, EC 6.3.5.13). Catalysed by lipid II isoglutaminyl synthase (glutamine-hydrolysing): L3I90_00830; lipid II isoglutaminyl synthase (glutamine-hydrolysing): L3I90_00835.
* UDP-N-acetylmuramoyl-L-alanyl-D-glutamate => UDP-N-acetylmuramoyl-L-alanyl-gamma-D-glutamyl-meso-2,6-diaminopimelate. ATP + UDP-N-acetylmuramoyl-L-alanyl-D-glutamate + meso-2,6-Diaminoheptanedioate <=> ADP + Orthophosphate + UDP-N-acetylmuramoyl-L-alanyl-gamma-D-glutamyl-meso-2,6-diaminopimelate (R02788, EC 6.3.2.13). Catalysed by UDP-N-acetylmuramoyl-L-alanyl-D-glutamate--2,6-diaminopimelate ligase: L3I90_02170.
* UDP-N-acetylmuramoyl-L-alanyl-gamma-D-glutamyl-meso-2,6-diaminopimelate + D-Alanyl-D-alanine => UDP-N-acetylmuramoyl-L-alanyl-D-glutamyl-6-carboxy-L-lysyl-D-alanyl-D-alanine. ATP + UDP-N-acetylmuramoyl-L-alanyl-gamma-D-glutamyl-meso-2,6-diaminopimelate + D-Alanyl-D-alanine <=> ADP + Orthophosphate + UDP-N-acetylmuramoyl-L-alanyl-D-glutamyl-6-carboxy-L-lysyl-D-alanyl-D-alanine (R04617, EC 6.3.2.10). Catalysed by UDP-N-acetylmuramoyl-tripeptide--D-alanyl-D-alanine ligase: L3I90_01320.
* UDP-N-acetylmuramoyl-L-alanyl-D-glutamyl-6-carboxy-L-lysyl-D-alanyl-D-alanine + di-trans,poly-cis-Undecaprenyl phosphate => Undecaprenyl-diphospho-N-acetylmuramoyl-L-alanyl-D-glutamyl-meso-2,6-diaminopimeloyl-D-alanyl-D-alanine. UDP-N-acetylmuramoyl-L-alanyl-D-glutamyl-6-carboxy-L-lysyl-D-alanyl-D-alanine + di-trans,poly-cis-Undecaprenyl phosphate <=> UMP + Undecaprenyl-diphospho-N-acetylmuramoyl-L-alanyl-D-glutamyl-meso-2,6-diaminopimeloyl-D-alanyl-D-alanine (R05630, EC 2.7.8.13). Catalysed by phospho-N-acetylmuramoyl-pentapeptide-transferase: mraY.
* Undecaprenyl-diphospho-N-acetylmuramoyl-L-alanyl-D-glutamyl-meso-2,6-diaminopimeloyl-D-alanyl-D-alanine => Undecaprenyl-diphospho-N-acetylmuramoyl-(N-acetylglucosamine)-L-alanyl-D-glutamyl-meso-2,6-diaminopimeloyl-D-alanyl-D-alanine. Undecaprenyl-diphospho-N-acetylmuramoyl-L-alanyl-D-glutamyl-meso-2,6-diaminopimeloyl-D-alanyl-D-alanine + UDP-N-acetyl-alpha-D-glucosamine <=> Undecaprenyl-diphospho-N-acetylmuramoyl-(N-acetylglucosamine)-L-alanyl-D-glutamyl-meso-2,6-diaminopimeloyl-D-alanyl-D-alanine + UDP (R05032, EC 2.4.1.227). Catalysed by UDP-N-acetylglucosamine--N-acetylmuramyl-(pentapeptide) pyrophosphoryl-undecaprenol N-acetylglucosamine transferase: murG.
* UDP-N-acetyl-3-(1-carboxyvinyl)-D-glucosamine => UDP-N-acetylmuramate. UDP-N-acetylmuramate + NADP+ <=> UDP-N-acetyl-3-(1-carboxyvinyl)-D-glucosamine + NADPH + H+ (R03192, EC 1.3.1.98). Catalysed by UDP-N-acetylmuramate dehydrogenase: murB.
* D-Alanine <=> D-Alanyl-D-alanine. ATP + 2 D-Alanine <=> ADP + Orthophosphate + D-Alanyl-D-alanine (R01150, EC 6.3.2.4). Catalysed by D-alanine-D-alanine ligase: L3I90_15425.
* trans,trans-Farnesyl diphosphate => di-trans,poly-cis-Undecaprenyl diphosphate. trans,trans-Farnesyl diphosphate + 8 Isopentenyl diphosphate <=> di-trans,poly-cis-Undecaprenyl diphosphate + 8 Diphosphate (R06447, EC 2.5.1.31). Catalysed by undecaprenyl diphosphate synthase: L3I90_11210.
* di-trans,poly-cis-Undecaprenyl diphosphate => di-trans,poly-cis-Undecaprenyl phosphate. di-trans,poly-cis-Undecaprenyl diphosphate + H2O <=> di-trans,poly-cis-Undecaprenyl phosphate + Orthophosphate (R05627, EC 3.6.1.27). Catalysed by undecaprenyl-diphosphatase: L3I90_16005.

## Other genes on the map
* L3I90_06955: penicillin-binding protein 1A [K05366; EC 2.4.99.28, 3.4.16.4]
* L3I90_06820: penicillin-binding protein [K05366; EC 2.4.99.28, 3.4.16.4]
* mrdA (L3I90_09935): penicillin-binding protein 2 [K05515; EC 3.4.16.4]
* L3I90_12355: penicillin-binding protein 2 [K03587; EC 3.4.16.4]
* dacB (L3I90_14840): D-alanyl-D-alanine carboxypeptidase/D-alanyl-D-alanine-endopeptidase [K07259; EC 3.4.16.4, 3.4.21.-]
* L3I90_00905: D-alanyl-D-alanine carboxypeptidase family protein [K07260; EC 3.4.17.14]

Name of this pathway: Peptidoglycan biosynthesis - Cylindrospermopsis raciborskii
KEGG pathway crk00550
Class: Metabolism > Glycan biosynthesis and metabolism
